Pathway: Ribosome - Malassezia globosa
KEGG pathway mgl03010
Organism: Malassezia globosa (Eukaryotes > Fungi > Basidiomycetes > Malasseziomycetes)
Genes are placed on KEGG's reference pathway by orthology. The organism may not use every step.
Class: Genetic Information Processing > Translation

Genes:
MGL_1553: hypothetical protein [K02998]
MGL_1554: hypothetical protein [K02981]
MGL_2567: hypothetical protein [K02985]
MGL_4117: hypothetical protein [K02984]
MGL_3501: hypothetical protein [K02987]
MGL_3409: hypothetical protein [K02989]
MGL_0281: hypothetical protein [K02991]
MGL_3048: hypothetical protein [K02993]
MGL_1116: hypothetical protein [K02995]
MGL_2828: hypothetical protein [K02997]
MGL_0597: hypothetical protein [K02947]
MGL_1429: hypothetical protein [K02949]
MGL_1428: hypothetical protein [K02951]
MGL_0280: hypothetical protein [K02953]
MGL_3591: hypothetical protein [K02955]
MGL_3558: hypothetical protein [K02958]
MGL_3348: hypothetical protein [K02957]
MGL_3654: hypothetical protein [K02960]
MGL_3349: hypothetical protein [K02962]
MGL_2648: hypothetical protein [K02964]
MGL_2758: hypothetical protein [K02966]
MGL_2944: hypothetical protein [K02969]
MGL_0379: hypothetical protein [K02971]
MGL_1652: hypothetical protein [K02973]
MGL_0784: hypothetical protein [K02974]
MGL_2960: hypothetical protein [K02974]
MGL_4110: hypothetical protein [K02975]
MGL_4215: hypothetical protein [K02976]
MGL_3168: hypothetical protein [K02978]
MGL_3469: hypothetical protein [K02977]
MGL_3529: hypothetical protein [K02977]
MGL_1918: hypothetical protein [K02980]
MGL_0596: hypothetical protein [K02983]
MGL_2148: hypothetical protein [K14753]
MGL_3216: hypothetical protein [K02967]
MGL_3044: hypothetical protein [K02986]
MGL_2356: hypothetical protein [K02988]
MGL_2242: hypothetical protein [K02990]
MGL_0142: hypothetical protein [K02992]
MGL_3166: hypothetical protein [K02994]
MGL_2127: hypothetical protein [K02996]
MGL_1513: hypothetical protein [K02946]
MGL_2128: hypothetical protein [K02948]
MGL_1265: hypothetical protein [K02950]
MGL_1604: hypothetical protein [K02952]
MGL_1107: hypothetical protein [K02956]
MGL_1982: hypothetical protein [K02959]
MGL_0072: hypothetical protein [K02961]
MGL_1741: hypothetical protein [K02965]
MGL_2434: hypothetical protein [K17408]
MGL_2121: hypothetical protein [K17413]
MGL_1885: hypothetical protein [K27290]
MGL_2329: hypothetical protein [K17417]
MGL_2060: hypothetical protein [K02925]
MGL_4038: hypothetical protein [K02930]
MGL_2691: hypothetical protein [K02934]
MGL_0202: hypothetical protein [K02937]
MGL_0429: hypothetical protein [K02936]
MGL_2282: hypothetical protein [K02938]
MGL_1937: hypothetical protein [K02940]
MGL_2929: hypothetical protein [K02866]
MGL_1430: hypothetical protein [K02865]
MGL_2608: hypothetical protein [K02868]
MGL_2147: hypothetical protein [K02870]
MGL_3575: hypothetical protein [K02873]
MGL_2572: hypothetical protein [K02872]
MGL_3347: hypothetical protein [K02875]
MGL_3745: hypothetical protein [K02877]
MGL_1192: hypothetical protein [K02880]
MGL_0299: hypothetical protein [K02883]
MGL_3830: hypothetical protein [K02882]
MGL_3169: hypothetical protein [K02885]
MGL_2829: hypothetical protein [K02889]
MGL_3412: hypothetical protein [K02891]
MGL_1202: hypothetical protein [K02894]
MGL_1148: hypothetical protein [K02893]
MGL_2586: hypothetical protein [K02896]
MGL_3870: hypothetical protein [K02896]
MGL_1651: hypothetical protein [K02901]
MGL_2945: hypothetical protein [K02900]
MGL_0971: hypothetical protein [K02903]
MGL_0229: hypothetical protein [K02905]
MGL_1939: hypothetical protein [K02908]
MGL_3305: hypothetical protein [K02910]
MGL_2573: hypothetical protein [K02912]
MGL_1083: hypothetical protein [K02915]
MGL_1799: hypothetical protein [K02918]
MGL_4172: hypothetical protein [K02917]
MGL_2682: hypothetical protein [K02920]
MGL_1938: hypothetical protein [K02922]
MGL_3116: hypothetical protein [K02921]
MGL_3590: hypothetical protein [K02923]
MGL_1623: hypothetical protein [K02924]
MGL_3832: hypothetical protein [K02927]
MGL_1287: hypothetical protein [K02929]
MGL_4227: hypothetical protein [K02941]
MGL_0657: hypothetical protein [K02942]
MGL_3557: hypothetical protein [K02943]
MGL_0822: hypothetical protein [K02863]
MGL_0453: hypothetical protein [K02906]
MGL_3655: hypothetical protein [K02926]
MGL_2962: hypothetical protein [K02931]
MGL_1082: hypothetical protein [K02933]
MGL_2405: hypothetical protein [K02864]
MGL_3022: hypothetical protein [K02867]
MGL_2409: hypothetical protein [K02935]
MGL_1449: hypothetical protein [K02871]
MGL_4142: hypothetical protein [K02876]
MGL_3065: hypothetical protein [K02884]
MGL_0850: hypothetical protein [K02890]
MGL_0492: hypothetical protein [K02892]
MGL_0839: hypothetical protein [K02895]
MGL_4167: hypothetical protein [K02899]
MGL_3122: hypothetical protein [K02902]
MGL_3208: hypothetical protein [K02907]
MGL_3417: hypothetical protein [K02911]
MGL_0761: hypothetical protein [K02914]
MGL_0078: hypothetical protein [K02919]
MGL_1455: hypothetical protein [K17422]
MGL_2469: hypothetical protein [K17424]
MGL_2813: hypothetical protein [K17425; EC 3.1.26.-]
MGL_2033: hypothetical protein [K17427]
MGL_1027: hypothetical protein [K17428]
MGL_1801: hypothetical protein [K17430]
MGL_2645: hypothetical protein [K17437]
MGL_3481: hypothetical protein [K17438]
